Redox homeostasis > reactive carbonyl scavenging > oxylipin carbonyl degradation > plastidial oxoene reductase (ceQORH)
Spirodela polyrhiza, MapMan bin assignment (MapMan store resource 545)

Identifier: 10.7.1.1
Parent bin: Redox homeostasis > reactive carbonyl scavenging > oxylipin carbonyl degradation

Genes assigned to this bin (4):
spipo13g0029200 spipo13g0029300 spipo13g0029400 spipo13g0029500
